Organism: Scopus umbretta. Proteins placed by automatic annotation (unreviewed entries).

Member: 3-hydroxyisobutyryl-CoA hydrolase (EC 3.1.2.4). Genes: Hibch (SCOUMB_R10918, A0A7L4HJL4)
  3-hydroxy-2-methylpropanoyl-CoA + H2O = 3-hydroxy-2-methylpropanoate + CoA + H(+) [RHEA:20888]

Pathway: L-valine degradation (amino-acid degradation) in Scopus umbretta.
